Pathway: Xylene degradation - Luteibacter aegosomatissinici
KEGG pathway laeo00622
Organism: Luteibacter aegosomatissinici (Prokaryotes > Bacteria > other Gammaproteobacteria > Luteibacter)
Derived from the reference map by orthology, which does not show that the pathway is active here.
Only part of this genome's gene assignments is listed here.
Class: Metabolism > Xenobiotics biodegradation and metabolism

[Reactions]
- 2-Hydroxy-5-methyl-cis,cis-muconic semialdehyde => 2-Hydroxy-5-methyl-cis,cis-muconate. 2-Hydroxy-5-methyl-cis,cis-muconic semialdehyde + NAD+ + H2O <=> 2-Hydroxy-5-methyl-cis,cis-muconate + NADH + H+ (R05353, EC 1.2.1.85). Catalysed by aminomuconate-semialdehyde/2-hydroxymuconate-6-semialdehyde dehydrogenase: L2Y97_15665.
